# Pyrimidine metabolism - Thermoanaerobacterium saccharolyticum
KEGG pathway tsh00240
Organism: Thermoanaerobacterium saccharolyticum (Prokaryotes > Bacteria > Clostridia > Thermoanaerobacterium)
The steps and any description are KEGG's general ones. This genome's genes are matched to them by orthology.
Class: Metabolism > Nucleotide metabolism

Pyrimidine ribonucleotide biosynthesis, UMP => UDP/UTP,CDP/CTP (module M00052, complete in this genome)
1. UMP <=> UDP. ATP + UMP <=> ADP + UDP (R00158, EC 2.7.4.22). Catalysed by uridylate kinase: Tsac_1813.
2. UDP <=> UTP. ATP + UDP <=> ADP + UTP (R00156, EC 2.7.4.6). Catalysed by nucleoside-diphosphate kinase: Tsac_1482.
3. UTP => CTP. ATP + UTP + Ammonia <=> ADP + Orthophosphate + CTP (R00571, EC 6.3.4.2). Catalysed by CTP synthase: Tsac_0366. Alternatively: ATP + UTP + L-Glutamine + H2O <=> ADP + Orthophosphate + CTP + L-Glutamate (R00573, EC 6.3.4.2). Catalysed by CTP synthase: Tsac_0366.
4. CTP <=> CDP. ATP + CDP <=> ADP + CTP (R00570, EC 2.7.4.6). Catalysed by nucleoside-diphosphate kinase: Tsac_1482.

De novo pyrimidine biosynthesis, glutamine (+ PRPP) => UMP (module M00051, partly present)
1. L-Glutamine => Carbamoyl phosphate. 2 ATP + L-Glutamine + HCO3- + H2O <=> 2 ADP + Orthophosphate + L-Glutamate + Carbamoyl phosphate (R00575, EC 6.3.5.5). Catalysed by carbamoyl-phosphate synthase large subunit: Tsac_0807; carbamoyl-phosphate synthase small subunit: Tsac_0806.
2. Carbamoyl phosphate => N-Carbamoyl-L-aspartate. Carbamoyl phosphate + L-Aspartate <=> Orthophosphate + N-Carbamoyl-L-aspartate (R01397, EC 2.1.3.2). Catalysed by aspartate carbamoyltransferase catalytic subunit: Tsac_1702.
3. N-Carbamoyl-L-aspartate <=> (S)-Dihydroorotate. (S)-Dihydroorotate + H2O <=> N-Carbamoyl-L-aspartate (R01993, EC 3.5.2.3). Catalysed by dihydroorotase: Tsac_1703.
4. (S)-Dihydroorotate <=> Orotate. (S)-Dihydroorotate + NAD+ <=> Orotate + H+ + NADH (R01869, EC 1.3.1.14). Catalysed by dihydroorotate dehydrogenase electron transfer subunit: Tsac_1705; dihydroorotate dehydrogenase (NAD+) catalytic subunit: Tsac_1706.
5. Orotate + 5-Phospho-alpha-D-ribose 1-diphosphate <=> Orotidine 5'-phosphate. Orotidine 5'-phosphate + Diphosphate <=> Orotate + 5-Phospho-alpha-D-ribose 1-diphosphate (R01870, EC 2.4.2.10). Catalysed by orotate phosphoribosyltransferase: Tsac_1707.
6. Orotidine 5'-phosphate => UMP. Orotidine 5'-phosphate <=> UMP + CO2 (R00965, EC 4.1.1.23). Catalysed by orotidine-5'-phosphate decarboxylase: Tsac_1704.

Pyrimidine deoxyribonucleotide biosynthesis, UDP => dTTP (module M00938, partly present)
1. UDP => dUDP. dUDP + Thioredoxin disulfide + H2O <=> Thioredoxin + UDP (R02018, EC 1.17.4.1). Catalysed by ribonucleoside-diphosphate reductase alpha chain: Tsac_0966.
2. dUDP <=> dUTP. ATP + dUDP <=> ADP + dUTP (R02331, EC 2.7.4.6). Catalysed by nucleoside-diphosphate kinase: Tsac_1482.
3. dUTP => dUMP. dUTP + H2O <=> dUMP + Diphosphate (R02100, EC 3.6.1.23). Catalysed by dUTP diphosphatase: Tsac_1837, Tsac_2795.
4. dUMP => dTMP. Reaction R02101 or R06613. No gene is listed for this step.
5. dTMP => dTDP. ATP + dTMP <=> ADP + dTDP (R02094, EC 2.7.4.9). Catalysed by dTMP kinase: Tsac_0637.
6. dTDP <=> dTTP. ATP + dTDP <=> ADP + dTTP (R02093, EC 2.7.4.6). Catalysed by nucleoside-diphosphate kinase: Tsac_1482.

Deoxyribonucleotide biosynthesis, ADP/GDP/CDP/UDP => dATP/dGTP/dCTP/dUTP (module M00053, partly present)
1. ADP => dADP. dADP + Thioredoxin disulfide + H2O <=> Thioredoxin + ADP (R02017, EC 1.17.4.1). Catalysed by ribonucleoside-diphosphate reductase alpha chain: Tsac_0966.
2. dADP => dATP. ATP + dADP <=> ADP + dATP (R01137, EC 2.7.4.6). Catalysed by nucleoside-diphosphate kinase: Tsac_1482.
3. New starting compound: GDP => dGDP. dGDP + Thioredoxin disulfide + H2O <=> GDP + Thioredoxin (R02019, EC 1.17.4.1). Catalysed by ribonucleoside-diphosphate reductase alpha chain: Tsac_0966.
4. dGDP => dGTP. ATP + dGDP <=> ADP + dGTP (R01857, EC 2.7.4.6). Catalysed by nucleoside-diphosphate kinase: Tsac_1482.
5. New starting compound: CDP => dCDP. dCDP + Thioredoxin disulfide + H2O <=> Thioredoxin + CDP (R02024, EC 1.17.4.1). Catalysed by ribonucleoside-diphosphate reductase alpha chain: Tsac_0966.
6. dCDP <=> dCTP. ATP + dCDP <=> ADP + dCTP (R02326, EC 2.7.4.6). Catalysed by nucleoside-diphosphate kinase: Tsac_1482.
7. New starting compound: UDP => dUDP. Reaction R02018 (Tsac_0966), as in step 1 of module M00938.
8. dUDP <=> dUTP. Reaction R02331 (Tsac_1482), as in step 2 of module M00938.

Further reactions
3-Ureidopropionate => beta-Alanine. 3-Ureidopropionate + H2O <=> beta-Alanine + CO2 + Ammonia (R00905, EC 3.5.1.6). Catalysed by beta-ureidopropionase / N-carbamoyl-L-amino-acid hydrolase: Tsac_2218.
(R)-3-Ureidoisobutyrate => (R)-3-Amino-2-methylpropanoate. (R)-3-Ureidoisobutyrate + H2O <=> (R)-3-Amino-2-methylpropanoate + CO2 + Ammonia (R04666, EC 3.5.1.6). Catalysed by beta-ureidopropionase / N-carbamoyl-L-amino-acid hydrolase: Tsac_2218.
Uracil => UMP. UMP + Diphosphate <=> Uracil + 5-Phospho-alpha-D-ribose 1-diphosphate (R00966, EC 2.4.2.9). Catalysed by uracil phosphoribosyltransferase: Tsac_0316; pyrimidine operon attenuation protein / uracil phosphoribosyltransferase: Tsac_1701.
UMP => Uridine. UMP + H2O <=> Uridine + Orthophosphate (R00963, EC 3.1.3.5). Catalysed by 5'/3'-nucleotidase: Tsac_1882; 2',3'-cyclic-nucleotide 2'-phosphodiesterase / 3'-nucleotidase / 5'-nucleotidase: Tsac_0104.
Uridine => UMP. ATP + Uridine <=> ADP + UMP (R00964, EC 2.7.1.48). Catalysed by uridine kinase: Tsac_2501.
Uridine => UMP. UTP + Uridine <=> UDP + UMP (R00967). Catalysed by uridine kinase: Tsac_2501.
Uridine => UMP. GTP + Uridine <=> GDP + UMP (R00968, EC 2.7.1.48). Catalysed by uridine kinase: Tsac_2501.
Uridine => UMP. ITP + Uridine <=> IDP + UMP (R00970). Catalysed by uridine kinase: Tsac_2501.
Uridine <=> Uracil. Uridine + Orthophosphate <=> Uracil + alpha-D-Ribose 1-phosphate (R01876, EC 2.4.2.2, 2.4.2.3). Catalysed by pyrimidine-nucleoside phosphorylase: Tsac_0035; uridine phosphorylase: Tsac_1119.
Uridine => UMP. dGTP + Uridine <=> dGDP + UMP (R01880). Catalysed by uridine kinase: Tsac_2501.
Uridine => UMP. dTTP + Uridine <=> dTDP + UMP (R02097). Catalysed by uridine kinase: Tsac_2501.
Uridine => UMP. dCTP + Uridine <=> dCDP + UMP (R02327). Catalysed by uridine kinase: Tsac_2501.
Uridine => UMP. dUTP + Uridine <=> dUDP + UMP (R02332). Catalysed by uridine kinase: Tsac_2501.
dUMP => dUDP. ATP + dUMP <=> ADP + dUDP (R02098, EC 2.7.4.9). Catalysed by dTMP kinase: Tsac_0637.
dUMP => Deoxyuridine. dUMP + H2O <=> Deoxyuridine + Orthophosphate (R02102, EC 3.1.3.5). Catalysed by 5'/3'-nucleotidase: Tsac_1882; 2',3'-cyclic-nucleotide 2'-phosphodiesterase / 3'-nucleotidase / 5'-nucleotidase: Tsac_0104.
Deoxyuridine => dUMP. ATP + Deoxyuridine <=> ADP + dUMP (R02099, EC 2.7.1.21). Catalysed by thymidine kinase: Tsac_0324.
Deoxyuridine <=> Uracil. Deoxyuridine + Orthophosphate <=> Uracil + 2-Deoxy-D-ribose 1-phosphate (R02484, EC 2.4.2.2, 2.4.2.3). Catalysed by pyrimidine-nucleoside phosphorylase: Tsac_0035; uridine phosphorylase: Tsac_1119.
dTMP => Thymidine. dTMP + H2O <=> Thymidine + Orthophosphate (R01569, EC 3.1.3.5). Catalysed by 5'/3'-nucleotidase: Tsac_1882; 2',3'-cyclic-nucleotide 2'-phosphodiesterase / 3'-nucleotidase / 5'-nucleotidase: Tsac_0104.
Thymidine => dTMP. ATP + Thymidine <=> ADP + dTMP (R01567, EC 2.7.1.21). Catalysed by thymidine kinase: Tsac_0324.
Thymidine <=> Thymine + 2-Deoxy-D-ribose 1-phosphate. Thymidine + Orthophosphate <=> Thymine + 2-Deoxy-D-ribose 1-phosphate (R01570, EC 2.4.2.2). Catalysed by pyrimidine-nucleoside phosphorylase: Tsac_0035.
dTTP => dTMP. dTTP + H2O <=> dTMP + Diphosphate (R11323, EC 3.6.1.-). Catalysed by nucleoside triphosphate pyrophosphatase: Tsac_2124.
UTP => UMP. UTP + H2O <=> UMP + Diphosphate (R00662, EC 3.6.1.-). Catalysed by nucleoside triphosphate pyrophosphatase: Tsac_2124.
UTP => dUTP. UTP + Formate <=> dUTP + CO2 + H2O (R11635, EC 1.1.98.6). Catalysed by ribonucleoside-triphosphate reductase (formate): Tsac_2335.
CTP => CMP. CTP + H2O <=> CMP + Diphosphate (R00515, EC 3.6.1.-). Catalysed by nucleoside triphosphate pyrophosphatase: Tsac_2124.
Cytosine <=> Cytidine. Cytidine + Orthophosphate <=> Cytosine + alpha-D-Ribose 1-phosphate (R02296, EC 2.4.2.2). Catalysed by pyrimidine-nucleoside phosphorylase: Tsac_0035.
Cytidine => CMP. ATP + Cytidine <=> ADP + CMP (R00513, EC 2.7.1.48). Catalysed by uridine kinase: Tsac_2501.
CMP => Cytidine. CMP + H2O <=> Cytidine + Orthophosphate (R00511, EC 3.1.3.5). Catalysed by 5'/3'-nucleotidase: Tsac_1882; 2',3'-cyclic-nucleotide 2'-phosphodiesterase / 3'-nucleotidase / 5'-nucleotidase: Tsac_0104.
Cytidine => CMP. UTP + Cytidine <=> UDP + CMP (R00516). Catalysed by uridine kinase: Tsac_2501.
CMP <=> CDP. ATP + CMP <=> ADP + CDP (R00512, EC 2.7.4.25). Catalysed by CMP/dCMP kinase: Tsac_1877.
dCMP => dUMP. dCMP + H2O <=> dUMP + Ammonia (R01663, EC 3.5.4.12). Catalysed by dCMP deaminase: Tsac_0315.
dCMP => Deoxycytidine. dCMP + H2O <=> Deoxycytidine + Orthophosphate (R01664, EC 3.1.3.5). Catalysed by 5'/3'-nucleotidase: Tsac_1882; 2',3'-cyclic-nucleotide 2'-phosphodiesterase / 3'-nucleotidase / 5'-nucleotidase: Tsac_0104.
dCMP <=> dCDP. ATP + dCMP <=> ADP + dCDP (R01665, EC 2.7.4.25). Catalysed by CMP/dCMP kinase: Tsac_1877.
2'-Deoxy-5-hydroxymethylcytidine-5'-diphosphate => 2'-Deoxy-5-hydroxymethylcytidine-5'-triphosphate. 2'-Deoxy-5-hydroxymethylcytidine-5'-diphosphate + ATP <=> 2'-Deoxy-5-hydroxymethylcytidine-5'-triphosphate + ADP (R00139, EC 2.7.4.6). Catalysed by nucleoside-diphosphate kinase: Tsac_1482.
Deoxycytidine => Deoxyuridine. Deoxycytidine + H2O <=> Deoxyuridine + Ammonia (R02485, EC 3.5.4.5). Catalysed by cytidine deaminase: Tsac_0037.
Cytidine => CMP. GTP + Cytidine <=> GDP + CMP (R00517, EC 2.7.1.48). Catalysed by uridine kinase: Tsac_2501.
Cytidine => CMP. dATP + Cytidine <=> dADP + CMP (R01548). Catalysed by uridine kinase: Tsac_2501.
Cytidine => Uridine. Cytidine + H2O <=> Uridine + Ammonia (R01878, EC 3.5.4.5). Catalysed by cytidine deaminase: Tsac_0037.
Cytidine => CMP. dGTP + Cytidine <=> dGDP + CMP (R02091). Catalysed by uridine kinase: Tsac_2501.
Cytidine => CMP. dCTP + Cytidine <=> dCDP + CMP (R02371). Catalysed by uridine kinase: Tsac_2501.
Cytidine => CMP. dUTP + Cytidine <=> dUDP + CMP (R02372). Catalysed by uridine kinase: Tsac_2501.
CTP => dCTP. CTP + Formate <=> dCTP + CO2 + H2O (R11636, EC 1.1.98.6). Catalysed by ribonucleoside-triphosphate reductase (formate): Tsac_2335.
2',3'-Cyclic UMP => 3'-UMP. 2',3'-Cyclic UMP + H2O <=> 3'-UMP (R03538, EC 3.1.4.16). Catalysed by 2',3'-cyclic-nucleotide 2'-phosphodiesterase / 3'-nucleotidase / 5'-nucleotidase: Tsac_0104; 2',3'-cyclic-nucleotide 2'-phosphodiesterase: Tsac_1854.
3'-UMP => Uridine. 3'-UMP + H2O <=> Uridine + Orthophosphate (R01877, EC 3.1.3.6). Catalysed by 5'/3'-nucleotidase: Tsac_1882; 2',3'-cyclic-nucleotide 2'-phosphodiesterase / 3'-nucleotidase / 5'-nucleotidase: Tsac_0104.
2',3'-Cyclic CMP => 3'-CMP. 2',3'-Cyclic CMP + H2O <=> 3'-CMP (R03929, EC 3.1.4.16). Catalysed by 2',3'-cyclic-nucleotide 2'-phosphodiesterase / 3'-nucleotidase / 5'-nucleotidase: Tsac_0104; 2',3'-cyclic-nucleotide 2'-phosphodiesterase: Tsac_1854.
3'-CMP => Cytidine. 3'-CMP + H2O <=> Cytidine + Orthophosphate (R02370, EC 3.1.3.6). Catalysed by 5'/3'-nucleotidase: Tsac_1882; 2',3'-cyclic-nucleotide 2'-phosphodiesterase / 3'-nucleotidase / 5'-nucleotidase: Tsac_0104.

Modules complete in this genome
Pyrimidine ribonucleotide biosynthesis, UMP => UDP/UTP,CDP/CTP (M00052)
